A KEGG organism pathway
Organism: Phreatobacter cathodiphilus (Prokaryotes > Bacteria > Alphaproteobacteria > Phreatobacter)
Derived from the reference map by orthology, which does not show that the pathway is active here.

Interactions and regulation (reference wiring, genes placed by orthology)
* C6569_18320 [bjaI] is linked to C6569_18325 [bjaR1] via N-(4-Coumaroyl)-L-homoserine lactone.
* C6569_18325 [bjaR1] induces expression of C6569_18320 [bjaI].

Genes
* C6569_07600: RNA chaperone Hfq [K03666]
* trpE (C6569_09120): anthranilate synthase component I [K01657; EC 4.1.3.27]
* C6569_09125: aminodeoxychorismate/anthranilate synthase component II [K01658; EC 4.1.3.27]
* C6569_15085: 3-deoxy-7-phosphoheptulonate synthase class II [K01626; EC 2.5.1.54]
* C6569_01150: phenazine biosynthesis protein PhzF [K06998; EC 5.3.3.17]
* C6569_03375: DNA-binding response regulator [K07667]
* C6569_18320: autoinducer synthase [K18096; EC 2.3.1.228, 2.3.1.229, 2.3.1.-]
* C6569_18325: hypothetical protein [K18098]
* C6569_08610: ABC transporter substrate-binding protein [K02055]
* C6569_11475: ABC transporter substrate-binding protein [K02055]
* C6569_16870: spermidine/putrescine ABC transporter substrate-binding protein [K02055]
* C6569_20330: ABC transporter substrate-binding protein [K02055]
* C6569_08595: ABC transporter permease [K02053]
* C6569_11465: ABC transporter permease [K02053]
* C6569_16875: ABC transporter permease [K02053]
* C6569_20340: ABC transporter permease [K02053]
* C6569_08600: ABC transporter permease [K02054]
* C6569_11480: ABC transporter permease [K02054]
* C6569_20335: ABC transporter permease [K02054]
* C6569_08605: ABC transporter ATP-binding protein [K02052]
* C6569_11470: Fe3+/spermidine/putrescine ABC transporter ATP-binding protein [K02052]
* C6569_16880: Fe3+/spermidine/putrescine ABC transporter ATP-binding protein [K02052]
* C6569_20325: ABC transporter ATP-binding protein [K02052]
* C6569_00860: twin-arginine translocation pathway signal protein [K01999]
* C6569_01695: branched-chain amino acid ABC transporter [K01999]
* C6569_02110: ABC transporter substrate-binding protein [K01999]
* C6569_02225: twin-arginine translocation pathway signal protein [K01999]
* C6569_04325: ABC transporter permease [K01999]
* C6569_04690: ABC transporter substrate-binding protein [K01999]
* C6569_04845: branched-chain amino acid ABC transporter substrate-binding protein [K01999]
* C6569_05070: ABC transporter substrate-binding protein [K01999]
* C6569_05850: ABC transporter substrate-binding protein [K01999]
* C6569_08660: branched-chain amino acid ABC transporter substrate-binding protein [K01999]
* C6569_08830: amino acid ABC transporter substrate-binding protein [K01999]
* C6569_10220: branched chain amino acid ABC transporter substrate-binding protein [K01999]
* C6569_11445: branched-chain amino acid ABC transporter substrate-binding protein [K01999]
* C6569_12850: ABC transporter permease [K01999]
* C6569_13540: ABC transporter permease [K01999]
* C6569_13720: ABC transporter permease [K01999]
* C6569_14305: ABC transporter permease [K01999]
* C6569_15045: ABC transporter permease [K01999]
* C6569_15810: amino acid ABC transporter substrate-binding protein [K01999]
* C6569_16035: ABC transporter substrate-binding protein [K01999]
* C6569_16245: ABC transporter permease [K01999]
* C6569_17615: ABC transporter substrate-binding protein [K01999]
* C6569_19005: ABC transporter substrate-binding protein [K01999]
* C6569_20370: ABC transporter substrate-binding protein [K01999]
* C6569_20880: amino acid ABC transporter substrate-binding protein [K01999]
* C6569_00865: branched-chain amino acid ABC transporter permease [K01997]
* C6569_01710: branched-chain amino acid ABC transporter permease [K01997]
* C6569_02105: branched-chain amino acid ABC transporter permease [K01997]
* C6569_02220: ABC transporter permease [K01997]
* C6569_04695: branched-chain amino acid ABC transporter permease [K01997]
* C6569_04850: branched-chain amino acid ABC transporter permease [K01997]
* C6569_05065: branched-chain amino acid ABC transporter permease [K01997]
* C6569_05845: branched-chain amino acid ABC transporter permease [K01997]
* C6569_08665: amino acid ABC transporter permease [K01997]
* C6569_08825: branched-chain amino acid ABC transporter permease [K01997]
* C6569_10195: branched-chain amino acid ABC transporter permease LivH [K01997]
* C6569_11435: branched-chain amino acid ABC transporter permease [K01997]
* C6569_13535: branched-chain amino acid ABC transporter permease [K01997]
* C6569_13730: branched-chain amino acid ABC transporter permease [K01997]
* C6569_15030: branched-chain amino acid ABC transporter permease [K01997]
* C6569_15805: branched-chain amino acid ABC transporter permease [K01997]
* C6569_16050: ABC transporter ATP-binding protein [K01997]
* C6569_17610: branched-chain amino acid ABC transporter permease [K01997]
* C6569_18980: branched-chain amino acid ABC transporter permease [K01997]
* C6569_20375: branched-chain amino acid ABC transporter permease [K01997]
* C6569_20890: branched-chain amino acid ABC transporter permease [K01997]
* C6569_00870: branched-chain amino acid ABC transporter permease [K01998]
* C6569_01715: branched-chain amino acid ABC transporter permease [K01998]
* C6569_02100: branched-chain amino acid ABC transporter permease [K01998]
* C6569_04700: branched-chain amino acid ABC transporter permease [K01998]
* C6569_04855: branched-chain amino acid ABC transporter permease [K01998]
* C6569_05060: ABC transporter [K01995]
* C6569_05840: branched-chain amino acid ABC transporter permease [K01998]
* C6569_08670: branched-chain amino acid ABC transporter permease [K01998]
* C6569_08820: hypothetical protein [K01995]
* C6569_10200: branched-chain amino acid ABC transporter permease [K01998]
* C6569_11440: branched-chain amino acid ABC transporter permease [K01998]
* C6569_13530: branched-chain amino acid ABC transporter permease [K01998]
* C6569_13725: branched-chain amino acid ABC transporter permease [K01998]
* C6569_15025: branched-chain amino acid ABC transporter permease [K01998]
* C6569_15800: branched-chain amino acid ABC transporter permease [K01998]
* C6569_16055: branched-chain amino acid ABC transporter permease [K01998]
* C6569_17605: branched-chain amino acid ABC transporter permease [K01998]
* C6569_18985: branched-chain amino acid ABC transporter permease [K01998]
* C6569_20380: branched-chain amino acid ABC transporter permease [K01998]
* C6569_20885: branched-chain amino acid ABC transporter permease [K01998]
* C6569_00875: ABC transporter ATP-binding protein [K01995]
* C6569_01720: ABC transporter ATP-binding protein [K01995]
* C6569_02095: ABC transporter ATP-binding protein [K01995]
* C6569_02215: ABC transporter ATP-binding protein [K01995]
* C6569_04705: ABC transporter ATP-binding protein [K01995]
* C6569_04860: ABC transporter ATP-binding protein [K01995]
* C6569_05835: ABC transporter ATP-binding protein [K01995]
* C6569_08675: ABC transporter ATP-binding protein [K01995]
* C6569_10205: ABC transporter ATP-binding protein [K01995]
* livG (C6569_11425): high-affinity branched-chain amino acid ABC transporter ATP-binding protein LivG [K01995]
* C6569_13550: ABC transporter ATP-binding protein [K01995]
* C6569_13735: ABC transporter ATP-binding protein [K01995]
* C6569_15040: ABC transporter ATP-binding protein [K01995]
* C6569_15795: ABC transporter ATP-binding protein [K01995]
* C6569_16060: ABC transporter ATP-binding protein [K01995]
* livG (C6569_17600): high-affinity branched-chain amino acid ABC transporter ATP-binding protein LivG [K01995]
* C6569_18990: ABC transporter ATP-binding protein [K01995]
* C6569_20385: ABC transporter ATP-binding protein [K01995]
* C6569_20895: ABC transporter ATP-binding protein [K01995]
* livF (C6569_01725): branched-chain amino acid ABC transporter ATP-binding protein [K01996]
* C6569_02085: ABC transporter ATP-binding protein [K01996]
* C6569_02210: ABC transporter ATP-binding protein [K01996]
* livF (C6569_04710): branched-chain amino acid ABC transporter ATP-binding protein [K01996]
* C6569_04865: ABC transporter ATP-binding protein [K01996]
* C6569_05830: ABC transporter ATP-binding protein [K01996]
* C6569_08680: ABC transporter ATP-binding protein [K01996]
* livF (C6569_08815): branched-chain amino acid ABC transporter ATP-binding protein [K01996]
* C6569_10210: ABC transporter ATP-binding protein [K01996]
* C6569_11430: ABC transporter ATP-binding protein [K01996]
* C6569_13545: ABC transporter ATP-binding protein [K01996]
* C6569_13715: ABC transporter ATP-binding protein [K01996]
* C6569_15035: ABC transporter ATP-binding protein [K01996]
* C6569_15790: ABC transporter ATP-binding protein [K01996]
* livF (C6569_17595): branched-chain amino acid ABC transporter ATP-binding protein [K01996]
* C6569_18995: ABC transporter ATP-binding protein [K01996]
* C6569_20390: ABC transporter ATP-binding protein [K01996]
* C6569_20875: ABC transporter ATP-binding protein [K01996]
* pimA (C6569_07450): dicarboxylate--CoA ligase PimA [K01897; EC 6.2.1.3]
* C6569_11450: acyl-CoA synthetase [K01897; EC 6.2.1.3]
* C6569_12490: long-chain-fatty-acid--CoA ligase [K01897; EC 6.2.1.3]
* C6569_13740: long-chain fatty acid--CoA ligase [K01897; EC 6.2.1.3]
* C6569_14300: acyl-CoA synthetase [K01897; EC 6.2.1.3]
* C6569_15775: AMP-binding enzyme [K01897; EC 6.2.1.3]
* C6569_18345: long-chain fatty acid--CoA ligase [K01897; EC 6.2.1.3]
* C6569_19000: long-chain fatty acid--CoA ligase [K01897; EC 6.2.1.3]
* C6569_20870: long-chain fatty acid--CoA ligase [K01897; EC 6.2.1.3]
* C6569_04830: two-component system response regulator [K13815]
* C6569_20765: transcriptional repressor [K09823]
* C6569_07920: GTP cyclohydrolase [K01497; EC 3.5.4.25]
* ribD (C6569_04155): bifunctional diaminohydroxyphosphoribosylaminopyrimidine deaminase/5-amino-6-(5-phosphoribosylamino)uracil reductase RibD [K11752; EC 3.5.4.26, 1.1.1.193]
* C6569_01105: peptide ABC transporter substrate-binding protein [K02035]
* C6569_02015: peptide ABC transporter substrate-binding protein [K02035]
* C6569_02910: ABC transporter substrate-binding protein [K02035]
* C6569_03275: ABC transporter substrate-binding protein [K02035]
* C6569_04250: peptide ABC transporter substrate-binding protein [K02035]
* C6569_04345: ABC transporter substrate-binding protein [K02035]
* C6569_04390: ABC transporter substrate-binding protein [K02035]
* C6569_04480: ABC transporter substrate-binding protein [K02035]
* C6569_07740: ABC transporter substrate-binding protein [K02035]
* C6569_08380: ABC transporter substrate-binding protein [K02035]
* C6569_08385: hypothetical protein [K02035]
* C6569_08770: ABC transporter substrate-binding protein [K02035]
* C6569_09060: ABC transporter substrate-binding protein [K02035]
* C6569_09595: ABC transporter substrate-binding protein [K02035]
* C6569_09700: ABC transporter substrate-binding protein [K02035]
* C6569_09800: ABC transporter substrate-binding protein [K02035]
* C6569_11015: ABC transporter substrate-binding protein [K02035]
* C6569_11020: ABC transporter substrate-binding protein [K02035]
* C6569_12165: ABC transporter substrate-binding protein [K02035]
* C6569_12580: ABC transporter substrate-binding protein [K02035]
* C6569_13575: peptide ABC transporter substrate-binding protein [K02035]
* C6569_13655: ABC transporter substrate-binding protein [K02035]
* C6569_14055: peptide ABC transporter substrate-binding protein [K02035]
* C6569_18130: ABC transporter substrate-binding protein [K02035]
* C6569_18640: ABC transporter substrate-binding protein [K02035]
* C6569_19695: ABC transporter substrate-binding protein [K02035]
* C6569_21285: ABC transporter substrate-binding protein [K02035]
* C6569_21540: ABC transporter substrate-binding protein [K02035]
* C6569_01095: peptide ABC transporter [K02033]
* C6569_02020: ABC transporter permease [K02033]
* C6569_02905: peptide ABC transporter [K02033]
* C6569_04255: ABC transporter permease [K02033]
* C6569_04365: ABC transporter permease [K02033]
* C6569_04420: peptide ABC transporter [K02033]
* C6569_04470: peptide ABC transporter [K02033]
* C6569_08400: ABC transporter permease [K02033]
* C6569_08765: ABC transporter permease [K02033]
* C6569_09805: peptide ABC transporter permease [K02033]
* C6569_11025: ABC transporter permease [K02033]
* C6569_12585: diguanylate cyclase [K02033]
* C6569_13570: ABC transporter substrate-binding protein [K02033]
* C6569_13660: peptide ABC transporter [K02033]
* C6569_14050: ABC transporter permease [K02033]
* C6569_18645: peptide ABC transporter [K02033]
* C6569_21290: ABC transporter permease [K02033]
* C6569_01100: glutathione ABC transporter permease GsiD [K02034]
* C6569_02025: ABC transporter permease [K02034]
* C6569_02900: peptide ABC transporter permease [K02034]
* C6569_04260: ABC transporter permease [K02034]
* C6569_04370: ABC transporter permease [K02034]
* C6569_04425: peptide ABC transporter permease [K02034]
* C6569_04475: peptide ABC transporter permease [K02034]
* C6569_08405: peptide ABC transporter permease [K02034]
* C6569_08760: ABC transporter permease [K02034]
* C6569_09810: peptide ABC transporter permease [K02034]
* C6569_11030: ABC transporter permease [K02034]
* C6569_12590: peptide ABC transporter permease [K02034]
* C6569_13565: peptide ABC transporter permease [K02034]
* C6569_13665: diguanylate cyclase [K02034]
* C6569_14045: ABC transporter permease [K02034]
* C6569_18650: peptide ABC transporter permease [K02034]
* C6569_21295: peptide ABC transporter permease [K02034]
* C6569_02030: microcin ABC transporter ATP-binding protein [K02031]
* C6569_02895: microcin ABC transporter ATP-binding protein [K02031]
* C6569_04180: glutathione ABC transporter ATP-binding protein GsiA [K02031]
* C6569_04265: microcin ABC transporter ATP-binding protein [K02031]
* dppD (C6569_04375): dipeptide ABC transporter ATP-binding protein DppD [K02031]
* C6569_04430: peptide ABC transporter ATP-binding protein [K02031]
* oppD (C6569_08390): ABC transporter ATP-binding protein [K02031]
* C6569_09815: ABC transporter ATP-binding protein [K02031]
* dppD (C6569_11040): dipeptide ABC transporter ATP-binding protein DppD [K02031]
* C6569_14040: methionine ABC transporter ATP-binding protein [K02031]
* C6569_04380: peptide ABC transporter ATP-binding protein [K02032]
* C6569_08395: peptide ABC transporter ATP-binding protein [K02032]
* C6569_11035: dipeptide/oligopeptide/nickel ABC transporter ATP-binding protein [K02032]
* C6569_14035: ABC transporter ATP-binding protein [K02032]
* C6569_15545: membrane protein insertase YidC [K03217]
* C6569_06060: preprotein translocase subunit SecE [K03073]
* C6569_09100: preprotein translocase subunit SecG [K03075]
* C6569_06230: preprotein translocase subunit SecY [K03076]
* yajC (C6569_07175): preprotein translocase subunit YajC [K03210]
* C6569_14540: preprotein translocase subunit SecA [K03070; EC 7.4.2.8]
* C6569_19885: signal recognition particle-docking protein FtsY [K03110]
* C6569_16360: protein-export chaperone SecB [K03071]
* C6569_21250: signal recognition particle protein [K03106; EC 3.6.5.4]

This pathway is Quorum sensing - Phreatobacter cathodiphilus.
KEGG pathway phr02024
Class: Cellular Processes > Cellular community - prokaryotes

Quorum sensing (QS) is a regulatory system that allows bacteria to share information about cell density and adjust gene expression accordingly. All QS bacteria produce and release chemical signal molecules called autoinducers (AIs) that increase in concentration as a function of cell density. The most commonly studied AIs belong to one of the following three categories: acylated homoserine lactones, also referred to as AI-1, used by Gram-negative bacteria; peptide signals, used by Gram-positive bacteria; and AI-2, used by both Gram-negative and Gram-positive bacteria. QS can be divided into at least 4 steps: production of AIs by the bacterial cell; release of AIs, either actively or passively, into the surrounding environment; recognition of AIs by specific receptors; and leading to changes in gene regulation once they exceed a threshold concentration. The processes controlled by QS include virulence, competence, conjugation, antibiotic production, motility, sporulation, and biofilm formation.
